MapMan bin: Nucleotide metabolism > deoxynucleotides
Species: Micromonas commoda
Database: MapMan bin assignment (PLAZA 5.0)
Identifier: 6.3
Parent bin: Nucleotide metabolism
Child terms with annotated genes: Nucleotide metabolism > deoxynucleotides > biosynthesis (4); Nucleotide metabolism > deoxynucleotides > salvage pathway (5); Nucleotide metabolism > deoxynucleotides > catabolism (3)

Nucleotide metabolism > deoxynucleotides > biosynthesis (4):
- MCO01G735
- MCO05G726
- MCO15G523
- MCO16G486

Nucleotide metabolism > deoxynucleotides > salvage pathway (5):
- MCO01G271
- MCO02G162
- MCO06G008
- MCO11G310
- MCO01G353

Nucleotide metabolism > deoxynucleotides > catabolism (3):
- MCO04G397
- MCO05G374
- MCO11G698
